# Lipid metabolism > glycerolipid biosynthesis > triacylglycerol > acyl-CoA:diacylglycerol acyltransferase activities > acyl-CoA:diacylglycerol acyltransferase (DGAT1)

Organism: Salvia bowleyana
Source: MapMan bin assignment (PLAZA 5.0)

Genes assigned to this bin (1):
- SalBow6G0873

Identifier: 5.2.3.1.1
Parent bin: Lipid metabolism > glycerolipid biosynthesis > triacylglycerol > acyl-CoA:diacylglycerol acyltransferase activities
